# Nucleotide excision repair - Marinobacter salarius
KEGG pathway msr03420
Organism: Marinobacter salarius (Prokaryotes > Bacteria > other Gammaproteobacteria > Marinobacter)
Projected from a reference pathway through KEGG orthologs, so not all of it need apply to this organism.
Class: Genetic Information Processing > Replication and repair

Nucleotide excision repair (NER) is a mechanism to recognize and repair bulky DNA damage caused by compounds, environmental carcinogens, and exposure to UV-light. In humans hereditary defects in the NER pathway are linked to at least three diseases: xeroderma pigmentosum (XP), Cockayne syndrome (CS), and trichothiodystrophy (TTD). The repair of damaged DNA involves at least 30 polypeptides within two different sub-pathways of NER known as transcription-coupled repair (TCR-NER) and global genome repair (GGR-NER). TCR refers to the expedited repair of lesions located in the actively transcribed strand of genes by RNA polymerase II (RNAP II). In GGR-NER the first step of damage recognition involves XPC-hHR23B complex together with XPE complex (in prokaryotes, uvrAB complex). The following steps of GGR-NER and TCR-NER are similar.

Genes
AU15_19195: excinuclease ABC subunit A [K03701]
AU15_06380: hypothetical protein [K03702]
uvrD (AU15_01580): DNA-dependent helicase [K03657; EC 5.6.2.4]
AU15_03600: DNA polymerase I [K02335; EC 2.7.7.7]
